Nitrogen metabolism in Dufourea novaeangliae

Class: Energy metabolism. Proteins placed by automatic annotation (unreviewed entries).

Member: glutamate synthase (NADH) (EC 1.4.1.14). Genes: WN55_09899 (A0A154P9B4)
  2 L-glutamate + NAD(+) = L-glutamine + 2-oxoglutarate + NADH + H(+) [RHEA:13753]
